(R)-pantothenate biosynthesis in Dialister hominis

Class: Cofactor biosynthesis. Proteins placed by automatic annotation (unreviewed entries).

Sub-pathway: beta-alanine from L-aspartate
Step 1 of 1: aspartate 1-decarboxylase (EC 4.1.1.11). Genes: panD (Dia5BBH33_04420, A0A8E4BQP4)
  L-aspartate + H(+) = beta-alanine + CO2 [RHEA:19497]

Sub-pathway: (R)-pantothenate from (R)-pantoate and beta-alanine
Step 1 of 1: pantoate--beta-alanine ligase (AMP-forming) (EC 6.3.2.1). Genes: panC_2 (Dia5BBH33_17470, A0A8D4UVN3), panC_1 (Dia5BBH33_04430, A0A8E4BPJ8)
  (R)-pantoate + beta-alanine + ATP = (R)-pantothenate + AMP + diphosphate + H(+) [RHEA:10912]
